Organism: Thalassospira lohafexi. Proteins placed by automatic annotation (unreviewed entries).

Member: mannonate dehydratase (EC 4.2.1.8). Genes: uxuA (COO92_07690, A0A2N3L7G2)
  D-mannonate = 2-dehydro-3-deoxy-D-gluconate + H2O [RHEA:20097]

Pathway: pentose and glucuronate interconversion (carbohydrate metabolism) in Thalassospira lohafexi.
